Mismatch repair - Phytobacter diazotrophicus
KEGG pathway pdz03430
Organism: Phytobacter diazotrophicus (Prokaryotes > Bacteria > Enterobacteria > Phytobacter)
Derived from the reference map by orthology, which does not show that the pathway is active here.
Class: Genetic Information Processing > Replication and repair

Genes
mutS (HHA33_07505): DNA mismatch repair protein MutS [K03555]
mutL (HHA33_25615): DNA mismatch repair endonuclease MutL [K03572]
mutH (HHA33_07160): DNA mismatch repair endonuclease MutH [K03573]
uvrD (HHA33_01120): DNA helicase II [K03657; EC 5.6.2.4]
sbcB (HHA33_11145): exodeoxyribonuclease I [K01141; EC 3.1.11.1]
xseA (HHA33_08690): exodeoxyribonuclease VII large subunit [K03601; EC 3.1.11.6]
xseB (HHA33_22250): exodeoxyribonuclease VII small subunit [K03602; EC 3.1.11.6]
exoX (HHA33_18125): exodeoxyribonuclease X [K10857; EC 3.1.11.-]
recJ (HHA33_06760): single-stranded-DNA-specific exonuclease RecJ [K07462; EC 3.1.-.-]
ssb1 (HHA33_00375): single-stranded DNA-binding protein SSB1 [K03111]
dnaE (HHA33_23395): DNA polymerase III subunit alpha [K02337; EC 2.7.7.7]
dnaN (HHA33_02265): DNA polymerase III subunit beta [K02338; EC 2.7.7.7]
dnaX (HHA33_21850): DNA polymerase III subunit gamma/tau [K02343; EC 2.7.7.7]
holA (HHA33_20430): DNA polymerase III subunit delta [K02340; EC 2.7.7.7]
holB (HHA33_12225): DNA polymerase III subunit delta' [K02341; EC 2.7.7.7]
dnaQ (HHA33_23225): DNA polymerase III subunit epsilon [K02342; EC 2.7.7.7]
HHA33_18120: DNA polymerase III subunit theta [K02345; EC 2.7.7.7]
holC (HHA33_25050): DNA polymerase III subunit chi [K02339; EC 2.7.7.7]
HHA33_24490: DNA polymerase III subunit psi [K02344; EC 2.7.7.7]
ligB (HHA33_02710): NAD-dependent DNA ligase LigB [K01972; EC 6.5.1.2]
ligA (HHA33_09305): NAD-dependent DNA ligase LigA [K01972; EC 6.5.1.2]
dam (HHA33_04245): adenine-specific DNA-methyltransferase [K06223; EC 2.1.1.72]
